Riboflavin biosynthesis in Tepidimonas taiwanensis

Class: Cofactor biosynthesis. Proteins placed by automatic annotation (unreviewed entries).

Sub-pathway: 2-hydroxy-3-oxobutyl phosphate from D-ribulose 5-phosphate
Step 1 of 1: 3,4-dihydroxy-2-butanone-4-phosphate synthase (EC 4.1.99.12). Genes: ribBA (Ttaiw_02657, A0A554WXB8)
  D-ribulose 5-phosphate = (2S)-2-hydroxy-3-oxobutyl phosphate + formate + H(+) [RHEA:18457]

Sub-pathway: 5-amino-6-(D-ribitylamino)uracil from GTP
Step 2 of 4: diaminohydroxyphosphoribosylaminopyrimidine deaminase (EC 3.5.4.26); 5-amino-6-(5-phosphoribosylamino)uracil reductase (EC 1.1.1.193). Genes: ribD (Ttaiw_02362, A0A554X041)
  2,5-diamino-6-hydroxy-4-(5-phosphoribosylamino)-pyrimidine + H2O + H(+) = 5-amino-6-(5-phospho-D-ribosylamino)uracil + NH4(+) [RHEA:21868]
  5-amino-6-(5-phospho-D-ribitylamino)uracil + NADP(+) = 5-amino-6-(5-phospho-D-ribosylamino)uracil + NADPH + H(+) [RHEA:17845]

Sub-pathway: riboflavin from 2-hydroxy-3-oxobutyl phosphate and 5-amino-6-(D-ribitylamino)uracil
Step 1 of 2: 6,7-dimethyl-8-ribityllumazine synthase (EC 2.5.1.78). Genes: ribH (Ttaiw_02658, A0A554WXC2)
  (2S)-2-hydroxy-3-oxobutyl phosphate + 5-amino-6-(D-ribitylamino)uracil = 6,7-dimethyl-8-(1-D-ribityl)lumazine + phosphate + 2 H2O + H(+) [RHEA:26152]
